# Lysine biosynthesis - Aureimonas altamirensis
KEGG pathway aalm00300
Organism: Aureimonas altamirensis (Prokaryotes > Bacteria > Alphaproteobacteria > Aureimonas)
Projected from a reference pathway through KEGG orthologs, so not all of it need apply to this organism.
Only part of this genome's gene assignments is listed here.
Class: Metabolism > Amino acid metabolism

## Reactions
LL-2,6-Diaminoheptanedioate <=> meso-2,6-Diaminoheptanedioate (R02735, EC 5.1.1.7). Catalysed by diaminopimelate epimerase: dapF (LUX29_05365).
meso-2,6-Diaminoheptanedioate => L-Lysine. meso-2,6-Diaminoheptanedioate <=> L-Lysine + CO2 (R00451, EC 4.1.1.20). Catalysed by diaminopimelate decarboxylase: lysA (LUX29_06310).
2,3,4,5-Tetrahydrodipicolinate => N-Succinyl-2-L-amino-6-oxoheptanedioate. Succinyl-CoA + 2,3,4,5-Tetrahydrodipicolinate + H2O <=> CoA + N-Succinyl-2-L-amino-6-oxoheptanedioate (R04365, EC 2.3.1.117). Catalysed by 2,3,4,5-tetrahydropyridine-2,6-dicarboxylate N-succinyltransferase: dapD (LUX29_08725).
meso-2,6-Diaminoheptanedioate => UDP-N-acetylmuramoyl-L-alanyl-gamma-D-glutamyl-meso-2,6-diaminopimelate. ATP + UDP-N-acetylmuramoyl-L-alanyl-D-glutamate + meso-2,6-Diaminoheptanedioate <=> ADP + Orthophosphate + UDP-N-acetylmuramoyl-L-alanyl-gamma-D-glutamyl-meso-2,6-diaminopimelate (R02788, EC 6.3.2.13). Catalysed by UDP-N-acetylmuramoyl-L-alanyl-D-glutamate--2,6-diaminopimelate ligase: LUX29_10535.
UDP-N-acetylmuramoyl-L-alanyl-gamma-D-glutamyl-meso-2,6-diaminopimelate => UDP-N-acetylmuramoyl-L-alanyl-D-glutamyl-6-carboxy-L-lysyl-D-alanyl-D-alanine. ATP + UDP-N-acetylmuramoyl-L-alanyl-gamma-D-glutamyl-meso-2,6-diaminopimelate + D-Alanyl-D-alanine <=> ADP + Orthophosphate + UDP-N-acetylmuramoyl-L-alanyl-D-glutamyl-6-carboxy-L-lysyl-D-alanyl-D-alanine (R04617, EC 6.3.2.10). Catalysed by UDP-N-acetylmuramoyl-tripeptide--D-alanyl-D-alanine ligase: LUX29_10540.
L-Homoserine <=> L-Aspartate 4-semialdehyde. L-Homoserine + NAD+ <=> L-Aspartate 4-semialdehyde + NADH + H+ (R01773, EC 1.1.1.3). Catalysed by homoserine dehydrogenase: LUX29_01975.
L-Homoserine <=> L-Aspartate 4-semialdehyde. L-Homoserine + NADP+ <=> L-Aspartate 4-semialdehyde + NADPH + H+ (R01775, EC 1.1.1.3). Catalysed by homoserine dehydrogenase: LUX29_01975.
